L-histidine biosynthesis in Vibrio eleionomae

Class: Amino-acid biosynthesis. Proteins placed by automatic annotation (unreviewed entries).

Sub-pathway: L-histidine from 5-phospho-alpha-D-ribose 1-diphosphate
Step 1 of 9: ATP phosphoribosyltransferase (EC 2.4.2.17). Genes: hisG (F9817_19975, A0A7X4LP00)
  1-(5-phospho-beta-D-ribosyl)-ATP + diphosphate = 5-phospho-alpha-D-ribose 1-diphosphate + ATP [RHEA:18473]
Step 3 of 9: phosphoribosyl-AMP cyclohydrolase (EC 3.5.4.19); phosphoribosyl-ATP diphosphatase (EC 3.6.1.31). Genes: hisI (F9817_20010, A0A7X4RVY7)
  1-(5-phospho-beta-D-ribosyl)-5'-AMP + H2O = 1-(5-phospho-beta-D-ribosyl)-5-[(5-phospho-beta-D-ribosylamino)methylideneamino]imidazole-4-carboxamide [RHEA:20049]
  1-(5-phospho-beta-D-ribosyl)-ATP + H2O = 1-(5-phospho-beta-D-ribosyl)-5'-AMP + diphosphate + H(+) [RHEA:22828]
Step 4 of 9: 1-(5-phosphoribosyl)-5-[(5-phosphoribosylamino)methylideneamino]imidazole-4-carboxamide isomerase (EC 5.3.1.16). Genes: hisA (F9817_20000, A0A7X4LP32)
  1-(5-phospho-beta-D-ribosyl)-5-[(5-phospho-beta-D-ribosylamino)methylideneamino]imidazole-4-carboxamide = 5-[(5-phospho-1-deoxy-D-ribulos-1-ylimino)methylamino]-1-(5-phospho-beta-D-ribosyl)imidazole-4-carboxamide [RHEA:15469]
Step 5 of 9: imidazole glycerol-phosphate synthase (EC 4.3.2.10). Genes: hisF (F9817_20005, A0A7X4LPD2)
  5-[(5-phospho-1-deoxy-D-ribulos-1-ylimino)methylamino]-1-(5-phospho-beta-D-ribosyl)imidazole-4-carboxamide + L-glutamine = D-erythro-1-(imidazol-4-yl)glycerol 3-phosphate + 5-amino-1-(5-phospho-beta-D-ribosyl)imidazole-4-carboxamide + L-glutamate + H(+) [RHEA:24793]
Step 5 of 9: imidazole glycerol-phosphate synthase (EC 4.3.2.10); glutaminase (EC 3.5.1.2). Genes: hisH (F9817_19995, A0A7X4LNY0)
  5-[(5-phospho-1-deoxy-D-ribulos-1-ylimino)methylamino]-1-(5-phospho-beta-D-ribosyl)imidazole-4-carboxamide + L-glutamine = D-erythro-1-(imidazol-4-yl)glycerol 3-phosphate + 5-amino-1-(5-phospho-beta-D-ribosyl)imidazole-4-carboxamide + L-glutamate + H(+) [RHEA:24793]
  L-glutamine + H2O = L-glutamate + NH4(+) [RHEA:15889]
Step 6 of 9: imidazoleglycerol-phosphate dehydratase (EC 4.2.1.19); histidinol-phosphatase (EC 3.1.3.15). Genes: hisB (F9817_19990, A0A7X4LNZ6)
  D-erythro-1-(imidazol-4-yl)glycerol 3-phosphate = 3-(imidazol-4-yl)-2-oxopropyl phosphate + H2O [RHEA:11040]
  L-histidinol phosphate + H2O = L-histidinol + phosphate [RHEA:14465]
Step 7 of 9: histidinol-phosphate transaminase (EC 2.6.1.9). Genes: hisC (F9817_19985, A0A7X4LPY2)
  L-histidinol phosphate + 2-oxoglutarate = 3-(imidazol-4-yl)-2-oxopropyl phosphate + L-glutamate [RHEA:23744]
Step 9 of 9: histidinol dehydrogenase (EC 1.1.1.23). Genes: hisD (F9817_19980, A0A7X4LNX7)
  L-histidinol + 2 NAD(+) + H2O = L-histidine + 2 NADH + 3 H(+) [RHEA:20641]
